Organism: Papaver somniferum

Inferred computationally, by protein orthology, from the curated rice pathway; names of forms and residue numbers follow that pathway's proteins.

Steps:

Reaction 1: Conversion of L-Cys to L-Ala
Reaction: a protein L-cysteine + L-Cys → L-Ala + a protein-S-sulfanylcysteine
Compartment: mitochondrial matrix
Catalyst: LOC113346767, cysteine desulfurase activity (EC 2.8.1.7)
Where:
  L-Cys = L-cysteine zwitterion
  L-Ala = L-alanine zwitterion

Participating genes (1): LOC113346767

Name of the pathway: Alanine biosynthesis III
Plant Reactome R-PSO-1119319; GO: alanine biosynthetic process (GO:0006523)

Part of: Amino acid biosynthesis